# RNA biosynthesis > RNA polymerase I-dependent transcription > transcription initiation factor (CCG/MEE12)

Organism: Capsicum annuum
Source: MapMan bin assignment (PLAZA 5.0)

Genes assigned to this bin (1):
- CAN.G439.30

Identifier: 15.2.3
Parent bin: RNA biosynthesis > RNA polymerase I-dependent transcription
